GMP biosynthesis via salvage pathway in Grimontia celer

Class: Purine metabolism. Proteins placed by automatic annotation (unreviewed entries).

Sub-pathway: GMP from guanine
Step 1 of 1: hypoxanthine phosphoribosyltransferase (EC 2.4.2.8); xanthine phosphoribosyltransferase (EC 2.4.2.22). Genes: gpt (GCE9029_00170, A0A128ETL5)
  GMP + diphosphate = guanine + 5-phospho-alpha-D-ribose 1-diphosphate [RHEA:25424]
  IMP + diphosphate = hypoxanthine + 5-phospho-alpha-D-ribose 1-diphosphate [RHEA:17973]
  XMP + diphosphate = xanthine + 5-phospho-alpha-D-ribose 1-diphosphate [RHEA:10800]

Not placed at a step:
Member: inosine kinase (EC 2.7.1.73). Genes: gsk (GCE9029_01824, A0A128EZT0)
  guanosine + ATP = GMP + ADP + H(+) [RHEA:27710]
  inosine + ATP = IMP + ADP + H(+) [RHEA:21140]
